Pathway: Acarbose and validamycin biosynthesis - Chitinophaga oryzae
KEGG pathway coy00525
Organism: Chitinophaga oryzae (Prokaryotes > Bacteria > Bacteroidota > Chitinophaga)
Genes are placed on KEGG's reference pathway by orthology. The organism may not use every step.
Class: Metabolism > Biosynthesis of other secondary metabolites

## Reactions
* D-Glucose 1-phosphate => dTDP-glucose. dTTP + D-Glucose 1-phosphate <=> Diphosphate + dTDP-glucose (R02328, EC 2.7.7.24). Catalysed by glucose-1-phosphate thymidylyltransferase: rfbA (HF329_28255), HF329_28510.
* dTDP-glucose => dTDP-4-oxo-6-deoxy-D-glucose. dTDP-glucose <=> dTDP-4-oxo-6-deoxy-D-glucose + H2O (R06513, EC 4.2.1.46). Catalysed by dTDP-glucose 4,6-dehydratase: HF329_21555, rfbB (HF329_21560).

## Compounds on the reference map, across all species
D-Glucose 1-phosphate; dTDP-glucose; dTDP-4-amino-4,6-dideoxy-D-glucose; Acarbose; dTDP-4-oxo-6-deoxy-D-glucose; Validamycin A; 2-epi-5-epi-Valiolone; 2-epi-5-epi-Valiolone 7-phosphate; 5-epi-Valiolone 7-phosphate; 5-epi-Valiolone; 2-Keto-5-epi-valiolone; Valienone; Valienone 7-phosphate; Salbostatin; Cetoniacytone A; Validoxylamine A; alpha-D-Sedoheptulopyranose 7-phosphate; Acarbose 7IV-phosphate; 5-epi-Valiolol 7-phosphate; 1-epi-Valienol 7-phosphate; 1,7-Diphospho-1-epi-valienol; NDP-1-epi-valienol 7-phosphate; dTDP-acarviose-7-phosphate; 1-epi-Valienol 1-phosphate; NDP-1-epi-valienol; Salbostatin 6'-phosphate; Validamine 7-phosphate; Validone 7-phosphate; Validoxylamine A 7'-phosphate; 2-Amino-5-epi-valiolone; 2-Aminovalienone; Cetoniacytone B; Validamycin B; Valienol 1-phosphate; GDP-valienol; Valienol 7-phosphate

## Related pathways
* Pentose phosphate pathway; Amino sugar and nucleotide sugar metabolism
